Cytoskeleton organisation > actin and tubulin folding
Physcomitrium patens, MapMan bin assignment (MapMan store resource 542)

Identifier: 20.3
Parent bin: Cytoskeleton organisation
Child terms with annotated genes: Cytoskeleton organisation > actin and tubulin folding > CCT chaperonin folding complex (17); Cytoskeleton organisation > actin and tubulin folding > Prefoldin co-chaperone complex (7); Cytoskeleton organisation > actin and tubulin folding > post-CCT Tubulin folding pathway (12)

Cytoskeleton organisation > actin and tubulin folding > CCT chaperonin folding complex (17):
pp3c10_13240v3.1 pp3c11_2110v3.1 pp3c11_26000v3.1 pp3c12_7550v3.1 pp3c15_13410v3.1 pp3c15_13420v3.1 pp3c15_8230v3.1 pp3c19_7680v3.1 pp3c1_900v3.1 pp3c20_23570v3.1 pp3c22_2530v3.1 pp3c4_19980v3.1 pp3c5_16830v3.1 pp3c6_15940v3.1 pp3c7_24640v3.1 pp3c7_530v3.1 pp3c9_14010v3.1

Cytoskeleton organisation > actin and tubulin folding > Prefoldin co-chaperone complex (7):
pp3c19_4350v3.1, pp3c22_1770v3.1, pp3c24_3120v3.1, pp3c16_6640v3.1, pp3c1_32320v3.1, pp3c8_18130v3.1, pp3c23_10300v3.1

Cytoskeleton organisation > actin and tubulin folding > post-CCT Tubulin folding pathway (12):
pp3c12_22810v3.1, pp3c13_18250v3.1, pp3c13_2250v3.1, pp3c13_4420v3.1, pp3c15_6440v3.1, pp3c2_18070v3.1, pp3c3_17810v3.1, pp3c4_21480v3.1, pp3c5_8620v3.1, pp3c8_12060v3.1, pp3c8_15900v3.1, pp3c9_6720v3.1
